NAD(+) biosynthesis in Drosophila pseudoobscura pseudoobscura

Class: Cofactor biosynthesis. Proteins placed by automatic annotation (unreviewed entries).

Sub-pathway: nicotinate D-ribonucleotide from nicotinate
Step 1 of 1: nicotinate phosphoribosyltransferase (EC 6.3.4.21). Genes: Naprt (A0A0R3NZC3)
  5-phospho-alpha-D-ribose 1-diphosphate + nicotinate + ATP + H2O = nicotinate beta-D-ribonucleotide + ADP + phosphate + diphosphate [RHEA:36163]

Sub-pathway: deamido-NAD(+) from nicotinate D-ribonucleotide
Step 1 of 1: nicotinate-nucleotide adenylyltransferase (EC 2.7.7.18); nicotinamide-nucleotide adenylyltransferase (EC 2.7.7.1). Genes: Nmnat (A0A6I8V3K7)
  nicotinate beta-D-ribonucleotide + ATP + H(+) = deamido-NAD(+) + diphosphate [RHEA:22860]
  beta-nicotinamide D-ribonucleotide + ATP + H(+) = diphosphate + NAD(+) [RHEA:21360]

Sub-pathway: NAD(+) from deamido-NAD(+) (L-Gln route)
Step 1 of 1: NAD(+) synthase (glutamine-hydrolyzing) (EC 6.3.5.1). Genes: Nadsyn (Q29HW0)
  deamido-NAD(+) + L-glutamine + ATP + H2O = L-glutamate + AMP + diphosphate + NAD(+) + H(+) [RHEA:24384]

Sub-pathway: quinolinate from L-kynurenine
Step 1 of 3: kynurenine 3-monooxygenase (EC 1.14.13.9). Genes: cn (A0A6I8V3Y5)
  L-kynurenine + NADPH + O2 + H(+) = 3-hydroxy-L-kynurenine + NADP(+) + H2O [RHEA:20545]
